Cellular respiration > oxidative phosphorylation > alternative NAD(P)H dehydrogenase activities > alternative oxidase (AOx)
Prasinoderma coloniale, MapMan bin assignment (PLAZA 5.0)

Identifier: 2.4.2.2
Parent bin: Cellular respiration > oxidative phosphorylation > alternative NAD(P)H dehydrogenase activities

Genes assigned to this bin (1):
- PRCOL_00001655
